UDP-alpha-D-glucuronate biosynthesis in Alkalibacterium olivapovliticus

Class: Nucleotide-sugar biosynthesis. Proteins placed by automatic annotation (unreviewed entries).

Sub-pathway: UDP-alpha-D-glucuronate from UDP-alpha-D-glucose
Step 1 of 1: UDP-glucose 6-dehydrogenase (EC 1.1.1.22). Genes: CLV38_10917 (A0A2T0W7K7)
  UDP-alpha-D-glucose + 2 NAD(+) + H2O = UDP-alpha-D-glucuronate + 2 NADH + 3 H(+) [RHEA:23596]
